Lipid IV(A) biosynthesis in Pseudomonas poae

Class: Glycolipid biosynthesis. Proteins placed by automatic annotation (unreviewed entries).

Sub-pathway: lipid IV(A) from (3R)-3-hydroxytetradecanoyl-[acyl-carrier-protein] and UDP-N-acetyl-alpha-D-glucosamine
Step 1 of 6: acyl-[acyl-carrier-protein]--UDP-N-acetylglucosamine O-acyltransferase (EC 2.3.1.129). Genes: lpxA (CQZ99_08425, A0A2S9EV15)
  a (3R)-hydroxyacyl-[ACP] + UDP-N-acetyl-alpha-D-glucosamine = a UDP-3-O-[(3R)-3-hydroxyacyl]-N-acetyl-alpha-D-glucosamine + holo-[ACP] [RHEA:67812]
Step 2 of 6: UDP-3-O-acyl-N-acetylglucosamine deacetylase (EC 3.5.1.108). Genes: lpxC (CQZ99_07580, A0A2S9EVU6)
  a UDP-3-O-[(3R)-3-hydroxyacyl]-N-acetyl-alpha-D-glucosamine + H2O = a UDP-3-O-[(3R)-3-hydroxyacyl]-alpha-D-glucosamine + acetate [RHEA:67816]
Step 4 of 6: UDP-2,3-diacylglucosamine diphosphatase (EC 3.6.1.54). Genes: lpxH (CQZ99_05065, A0A2S9EXB1)
  UDP-2-N,3-O-bis[(3R)-3-hydroxytetradecanoyl]-alpha-D-glucosamine + H2O = 2-N,3-O-bis[(3R)-3-hydroxytetradecanoyl]-alpha-D-glucosaminyl 1-phosphate + UMP + 2 H(+) [RHEA:25213]
Step 6 of 6: tetraacyldisaccharide 4'-kinase (EC 2.7.1.130). Genes: lpxK (CQZ99_21310, A0A2S9EE89)
  a lipid A disaccharide + ATP = a lipid IVA + ADP + H(+) [RHEA:67840]
